Lus10005419.g targets
Linum usitatissimum, PlantRegMap

Method: promoter scan with the factor's binding motif, no further support

Genes with the motif in their promoter (248):
Lus10000041.g, Lus10000661.g, Lus10000810.g, Lus10000811.g, Lus10001008.g, Lus10001097.g, Lus10001138.g, Lus10001184.g, Lus10001295.g, Lus10001370.g, Lus10001829.g, Lus10002225.g, Lus10002226.g, Lus10002369.g, Lus10002640.g, Lus10002701.g, Lus10002766.g, Lus10002877.g, Lus10002946.g, Lus10002947.g, Lus10003000.g, Lus10003399.g, Lus10003469.g, Lus10003652.g, Lus10003799.g,
Lus10003884.g, Lus10004183.g, Lus10004448.g, Lus10004955.g, Lus10005219.g, Lus10005655.g, Lus10005662.g, Lus10005907.g, Lus10006164.g, Lus10006392.g, Lus10006843.g, Lus10006846.g, Lus10006939.g, Lus10007053.g, Lus10007090.g, Lus10007092.g, Lus10007435.g, Lus10007905.g, Lus10007938.g, Lus10008103.g, Lus10008250.g, Lus10008404.g, Lus10008728.g, Lus10008912.g, Lus10008926.g,
Lus10009122.g, Lus10009684.g, Lus10009798.g, Lus10009934.g, Lus10010061.g, Lus10010206.g, Lus10010758.g, Lus10010785.g, Lus10011016.g, Lus10011153.g, Lus10011154.g, Lus10011215.g, Lus10011218.g, Lus10011337.g, Lus10011621.g, Lus10011758.g, Lus10012699.g, Lus10012701.g, Lus10012799.g, Lus10012844.g, Lus10012962.g, Lus10013034.g, Lus10013479.g, Lus10013523.g, Lus10014004.g,
Lus10014073.g, Lus10014386.g, Lus10014541.g, Lus10015139.g, Lus10015427.g, Lus10015692.g, Lus10015848.g, Lus10016217.g, Lus10016234.g, Lus10016456.g, Lus10016851.g, Lus10017060.g, Lus10017360.g, Lus10017407.g, Lus10017775.g, Lus10017875.g, Lus10018139.g, Lus10018368.g, Lus10018628.g, Lus10018714.g, Lus10018797.g, Lus10019017.g, Lus10019275.g, Lus10019382.g, Lus10019408.g,
Lus10020170.g, Lus10020186.g, Lus10020426.g, Lus10020466.g, Lus10020749.g, Lus10020980.g, Lus10020987.g, Lus10021127.g, Lus10021222.g, Lus10021615.g, Lus10021989.g, Lus10022015.g, Lus10022154.g, Lus10022236.g, Lus10022354.g, Lus10022363.g, Lus10022398.g, Lus10022586.g, Lus10022928.g, Lus10023060.g, Lus10023190.g, Lus10023321.g, Lus10023580.g, Lus10023679.g, Lus10023902.g,
Lus10023906.g, Lus10023908.g, Lus10023937.g, Lus10024113.g, Lus10024139.g, Lus10024153.g, Lus10024440.g, Lus10024522.g, Lus10024593.g, Lus10024600.g, Lus10024650.g, Lus10024730.g, Lus10024787.g, Lus10025066.g, Lus10025090.g, Lus10025265.g, Lus10025288.g, Lus10025290.g, Lus10025360.g, Lus10026019.g, Lus10026274.g, Lus10026396.g, Lus10026403.g, Lus10026725.g, Lus10026973.g,
Lus10027110.g, Lus10027153.g, Lus10027360.g, Lus10027663.g, Lus10027778.g, Lus10027999.g, Lus10028190.g, Lus10028214.g, Lus10028521.g, Lus10028616.g, Lus10028730.g, Lus10028810.g, Lus10028901.g, Lus10029127.g, Lus10029329.g, Lus10029468.g, Lus10029603.g, Lus10029775.g, Lus10030075.g, Lus10030492.g, Lus10030700.g, Lus10030775.g, Lus10031030.g, Lus10031033.g, Lus10031034.g,
Lus10031151.g, Lus10031493.g, Lus10031539.g, Lus10031757.g, Lus10032145.g, Lus10032189.g, Lus10032230.g, Lus10032237.g, Lus10032309.g, Lus10032411.g, Lus10032844.g, Lus10032971.g, Lus10032987.g, Lus10033002.g, Lus10033050.g, Lus10033230.g, Lus10033355.g, Lus10033904.g, Lus10033979.g, Lus10034180.g, Lus10034965.g, Lus10035597.g, Lus10035767.g, Lus10036072.g, Lus10036169.g,
Lus10036226.g, Lus10036263.g, Lus10036341.g, Lus10036544.g, Lus10036722.g, Lus10036723.g, Lus10037020.g, Lus10037347.g, Lus10037476.g, Lus10037698.g, Lus10037723.g, Lus10038058.g, Lus10038490.g, Lus10038503.g, Lus10038589.g, Lus10038685.g, Lus10038846.g, Lus10039146.g, Lus10039517.g, Lus10039677.g, Lus10039692.g, Lus10039956.g, Lus10040017.g, Lus10040465.g, Lus10040466.g,
Lus10040597.g, Lus10040624.g, Lus10040733.g, Lus10041045.g, Lus10041082.g, Lus10041099.g, Lus10041100.g, Lus10041195.g, Lus10041384.g, Lus10041547.g, Lus10041607.g, Lus10041647.g, Lus10042075.g, Lus10042223.g, Lus10042247.g, Lus10042532.g, Lus10042580.g, Lus10042599.g, Lus10042730.g, Lus10042893.g, Lus10043058.g, Lus10043059.g, Lus10043265.g
